# RNA biosynthesis > RNA polymerase III-dependent transcription > TFIIIf transcription factor heterodimer

Organism: Salvia bowleyana
Source: MapMan bin assignment (PLAZA 5.0)

RNA biosynthesis > RNA polymerase III-dependent transcription > TFIIIf transcription factor heterodimer > large subunit (1):
SalBow6G3192

Identifier: 15.4.6
Parent bin: RNA biosynthesis > RNA polymerase III-dependent transcription
Child terms with annotated genes: RNA biosynthesis > RNA polymerase III-dependent transcription > TFIIIf transcription factor heterodimer > large subunit (1)
